Organism: Streptomyces fagopyri. Proteins placed by automatic annotation (unreviewed entries).

Sub-pathway: 1-deoxy-D-xylulose 5-phosphate from D-glyceraldehyde 3-phosphate and pyruvate
Step 1 of 1: 1-deoxy-D-xylulose-5-phosphate synthase (EC 2.2.1.7). Genes: dxs (GFH48_08075, A0A5Q0L855), dxs (GFH48_11215, A0A5Q0LB14)
  D-glyceraldehyde 3-phosphate + pyruvate + H(+) = 1-deoxy-D-xylulose 5-phosphate + CO2 [RHEA:12605]

Pathway: 1-deoxy-D-xylulose 5-phosphate biosynthesis (metabolic intermediate biosynthesis) in Streptomyces fagopyri.
